Organism: Lotus japonicus
Source: MapMan bin assignment (MapMan store resource 543)

Genes assigned to this bin (1):
- lotjagi1g1v0339700

MapMan bin: Protein biosynthesis > aminoacyl-tRNA synthetase activities > serine-tRNA ligase
Identifier: 17.2.18
Parent bin: Protein biosynthesis > aminoacyl-tRNA synthetase activities
